# Protein homeostasis > proteolysis > cysteine-type peptidase activities > C97-class peptidase (PPPDE)

Organism: Utricularia gibba
Source: MapMan bin assignment (PLAZA 5.0)

Genes assigned to this bin (10):
unitig_21.g20310 unitig_22.g5221 unitig_22.g6238 unitig_22.g6322 unitig_27.g24958 unitig_37.g12963 unitig_46.g17923 unitig_61.g26228 unitig_749.g13683 unitig_8.g3018

Identifier: 19.4.1.7
Parent bin: Protein homeostasis > proteolysis > cysteine-type peptidase activities
